One subsystem of 16bestgem Dictyota dichotoma MALE, a genome-scale metabolic model of Dictyota dichotoma: 9 reactions and 9 genes.

1. S-adenosyl-L-methionine:24-methylenelophenol C-methyltransferase
   S-adenosyl-L-methionine + 24-methylidenelophenol => H+ + (24Z)-24-ethylidenelophenol + S-adenosyl-L-homocysteine  (cytosol)
   Genes: D_dichotoma_M_contig202_6411_1

2. Cycloeucalenol lyase (cyclopropane-decyclizing)
   cycloeucalenol => obtusifoliol  (cytosol)
   Genes: D_dichotoma_M_contig1_32_1

3. rxn07312
   S-adenosyl-L-methionine + cycloartenol => H+ + S-adenosyl-L-homocysteine + 24-methylenecycloartanol  (cytosol)
   Genes: (D_dichotoma_M_contig202_6411_1 and D_dichotoma_M_contig879_19542_1) or (D_dichotoma_M_contig879_19542_1) or (D_dichotoma_M_contig202_6411_1)

4. 4α-methyl-5α-ergosta-8,14,24(28)-trien-3β-ol Δ14 reductase
   4α-methyl-5α-ergosta-8,14,24(28)-trien-3β-ol + NADPH + H+ => 4α-methylfecosterol + NADP+  (cytosol)
   Genes: (D_dichotoma_M_contig645_17398_1) or (D_dichotoma_M_contig331_11380_1)

5. RXN-4209
   avenasterol + 2 a ferrocytochrome b5 + dioxygen + 2 H+ => 2 a ferricytochrome b5 + 2 H2O + 5-dehydroavenasterol  (cytosol)
   Genes: (D_dichotoma_M_contig592_16783_1) or (D_dichotoma_M_contig76_18432_1)

6. RXN-4210
   5-dehydroavenasterol + NADPH + H+ => isofucosterol + NADP+  (cytosol)
   Genes: (D_dichotoma_M_contig3744_12505_1) or (D_dichotoma_M_contig2110_6916_1)

7. C-5 sterol desaturase
   episterol + dioxygen + 2 a ferrocytochrome b5 + 2 H+ => ergosta-5,7,24(28)-trien-3β-ol + 2 H2O + 2 a ferricytochrome b5  (cytosol)
   Genes: (D_dichotoma_M_contig592_16783_1) or (D_dichotoma_M_contig76_18432_1)

8. RXN-707
   ergosta-5,7,24(28)-trien-3β-ol + NADPH + H+ => chalinasterol + NADP+  (cytosol)
   Genes: (D_dichotoma_M_contig2110_6916_1) or (D_dichotoma_M_contig3744_12505_1)

9. RXN-22207
   chalinasterol + NADPH + H+ => 24-epi-campesterol + NADP+  (cytosol)
   Genes: D_dichotoma_M_contig645_17398_1

Genes: D_dichotoma_M_contig202_6411_1, D_dichotoma_M_contig1_32_1, D_dichotoma_M_contig645_17398_1, D_dichotoma_M_contig879_19542_1, D_dichotoma_M_contig331_11380_1, D_dichotoma_M_contig592_16783_1, D_dichotoma_M_contig76_18432_1, D_dichotoma_M_contig3744_12505_1, D_dichotoma_M_contig2110_6916_1

Subsystem: phytosterol biosynthesis (plants)